# beta-Lactam resistance - Carnobacterium divergens
KEGG pathway cdj01501
Organism: Carnobacterium divergens (Prokaryotes > Bacteria > Bacilli > Carnobacterium)
Projected from a reference pathway through KEGG orthologs, so not all of it need apply to this organism.
Class: Human Diseases > Drug resistance: antimicrobial

Interactions and regulation (reference wiring, genes placed by orthology):
  Key: -> activation, -| inhibition, => induced expression, =| repressed expression, --- binding, -+- dissociation, ..> indirect effect, -/- lost interaction, ... state change.
  BFC22_01350 [penP] -| beta-Lactam antibiotics
  beta-Lactam antibiotics -| BFC22_07700 [mrcA]; BFC22_09720 [pbp1b]; BFC22_05475 [pbp2A]; BFC22_04300 [abcA]
  beta-Lactam antibiotics -> BFC22_00695 [oppA] group (BFC22_00695 [oppA], BFC22_03900 [oppA], BFC22_05830 [oppA], BFC22_05835 [oppA], BFC22_08915 [oppA], BFC22_12625 [oppA], BFC22_05880 [oppB], BFC22_05885 [oppC], BFC22_05890 [oppD], BFC22_05895 [oppF]) (indirect effect)

Genes:
  BFC22_00695: peptide ABC transporter substrate-binding protein [K15580]
  BFC22_03900: peptide ABC transporter substrate-binding protein [K15580]
  BFC22_05830: peptide ABC transporter substrate-binding protein [K15580]
  BFC22_05835: peptide ABC transporter substrate-binding protein [K15580]
  BFC22_08915: peptide ABC transporter substrate-binding protein [K15580]
  BFC22_12625: ABC transporter substrate-binding protein [K15580]
  BFC22_05880: peptide ABC transporter permease [K15581]
  BFC22_05885: peptide ABC transporter permease [K15582]
  BFC22_05890: peptide ABC transporter ATP-binding protein [K15583]
  BFC22_05895: peptide ABC transporter substrate-binding protein [K10823]
  BFC22_01350: class A beta-lactamase [K17836; EC 3.5.2.6]
  BFC22_04300: multidrug ABC transporter permease [K18104; EC 7.6.2.2]
  BFC22_07700: peptidoglycan glycosyltransferase [K05366; EC 2.4.99.28, 3.4.16.4]
  BFC22_09720: hypothetical protein [K03693]
  BFC22_05475: penicillin-binding protein [K12555; EC 2.4.99.28, 3.4.16.4]
